MapMan bin: Cell wall organisation > hemicellulose > arabinogalactan > biosynthesis > beta-1,6-glucuronosyltransferase
Species: Quercus lobata
Database: MapMan bin assignment (PLAZA 5.0)
Identifier: 21.2.5.1.3
Parent bin: Cell wall organisation > hemicellulose > arabinogalactan > biosynthesis

Genes assigned to this bin (1):
- LOC115992203 (Core-2/I-branching beta-1,6-N-acetylglucosaminyltransferase family protein)
